Aminosugar metabolism in Neisseria mucosa C102
Subsystem of AGORA2 Neisseria mucosa C102, a genome-scale metabolic model of Neisseria mucosa C102, version 2.01. It holds 8 reactions and 9 genes.
Reactions are grouped by the subsystem they have in other AGORA2 strains.

1. N-Acetylneuraminate 9-Phosphate Pyruvate-Lyase (Pyruvate-Phosphorylating), EC 2.5.1.57
   N-acetyl-D-mannosamine 6-phosphate(2-) + Water + Phosphoenolpyruvate → N-Acetylneuraminate 9-phosphate + hydrogenphosphate  (cytoplasm)
   Genes: WP_003745540.1

2. N-acetylneuraminate synthase, EC 2.5.1.56, 4.1.3.19
   N-acetyl-D-mannosamine + Water + Phosphoenolpyruvate → N-acetylneuraminate + hydrogenphosphate  (cytoplasm)
   Genes: WP_003745540.1

3. UDPglucosamine 4-epimerase
   UDP-glucosamine ⇌ UDP-galactosamine  (cytoplasm)
   Genes: WP_003747972.1 or HMPREF0604_RS06395

4. Glutamine-Fructose-6-Phosphate Transaminase, EC 2.6.1.16
   D-Fructose 6-phosphate + L-glutamine → D-Glucosamine 6-phosphate + L-glutamate  (cytoplasm)
   Genes: 435832.3.1186.peg

5. UDP-N-Acetylglucosamine Diphosphorylase, EC 2.7.7.23
   N-Acetyl-D-glucosamine 1-phosphate + proton + UTP → Diphosphate + UDP-N-acetyl-alpha-D-glucosamine(2-)  (cytoplasm)
   Genes: 435832.3.1188_5_4.peg

6. UDP-N-Acetylglucosamine 4-Epimerase, EC 5.1.3.7
   UDP-N-acetyl-alpha-D-glucosamine(2-) ⇌ UDP-N-acetyl-D-galactosamine(2-)  (cytoplasm)
   Genes: HMPREF0604_RS06395 or WP_003747972.1

7. UDP-N-acetylglucosamine acyltransferase, EC 2.3.1.129
   (R)-3-Hydroxytetradecanoyl-[acyl-carrier protein] + UDP-N-acetyl-alpha-D-glucosamine(2-) ⇌ acyl carrier protein + UDP-3-O-(3-hydroxytetradecanoyl)-N-acetylglucosamine  (cytoplasm)
   Genes: WP_003747912.1 or HMPREF0604_RS06235

8. UDP-N-acetylglucosamine 1-carboxyvinyltransferase (EC 2.5.1.7)
   Phosphoenolpyruvate + UDP-N-acetyl-alpha-D-glucosamine(2-) ⇌ hydrogenphosphate + UDP-N-acetyl-3-O-(1-carboxyvinyl)-D-glucosamine  (cytoplasm)
   Genes: HMPREF0604_RS05940 or WP_003747808.1